ZNF771: predicted functional interactions
Reactome functional interaction network. Organism: Homo sapiens.

ZNF771 has a predicted functional interaction (classifier score) with ABT1 (0.93), E4F1 (0.91), KLF13 (0.89), KLF8 (0.96), ZBTB48 (0.93), ZFP1 (0.89), ZFP3 (0.89), ZIM3 (0.89), ZNF100 (0.89), ZNF14 (0.89), ZNF169 (0.89), ZNF197 (0.89), ZNF208 (0.89), ZNF225 (0.89), ZNF23 (0.89), ZNF30 (0.89), ZNF362 (0.89), ZNF37A (0.89), ZNF382 (0.89), ZNF383 (0.89), ZNF408 (0.89), ZNF433 (0.89), ZNF443 (0.89), ZNF473 (0.89), ZNF485 (0.89), ZNF486 (0.89), ZNF491 (0.89), ZNF497 (0.89), ZNF529 (0.89), ZNF534 (0.89), ZNF554 (0.89), ZNF559 (0.89), ZNF565 (0.89), ZNF566 (0.89), ZNF573 (0.89), ZNF574 (0.96), ZNF584 (0.89), ZNF606 (0.89), ZNF615 (0.89), ZNF627 (0.89), ZNF649 (0.89), ZNF653 (0.89), ZNF658 (0.89), ZNF668 (0.89), ZNF669 (0.89), ZNF670 (0.89), ZNF683 (0.89), ZNF684 (0.89), ZNF701 (0.89), ZNF713 (0.89), ZNF766 (0.89), ZNF768 (0.92), ZNF77 (0.89), ZNF773 (0.89), ZNF778 (0.89), ZNF786 (0.89), ZNF79 (0.89), ZNF808 (0.89), ZNF837 (0.90), ZNF844 (0.89), ZSCAN4 (0.89).